Valine, leucine and isoleucine biosynthesis in Photobacterium phosphoreum
Subsystem of Photobacterium_phosphoreum_MAG_02_testmultiplegenomes (TheMEMOLab/SalmonMicrobialGenomeAtlas_SMGA), a genome-scale metabolic model of Photobacterium phosphoreum. It holds 11 reactions and 13 genes.
The model file names no subsystems; reactions are grouped by the subsystem or pathway that their identifiers have in BiGG, VMH, KEGG or MetaCyc, so a group may be only a fragment of its pathway.

1. 2R 3S 3 methylmalate NAD plus oxidoreductase, EC 1.1.1.85
   CO2 + Nicotinamide adenine dinucleotide - reduced + 2-Oxobutanoate <=> Nicotinamide adenine dinucleotide + D-erythro-3-Methylmalate  (cytosol)
   Genes: Photobacterium_phosphoreum_MAG_02__testmultiplegenomes.RAST.CDS.3259

2. L Valine pyruvate aminotransferase, EC 2.6.1.66
   Pyruvate + L-Valine <=> L-Alanine + 3-Methyl-2-oxobutanoate  (cytosol)
   Genes: Photobacterium_phosphoreum_MAG_02__testmultiplegenomes.RAST.CDS.2508

3. acetyl CoA 3 methyl 2 oxobutanoate C acetyltransferase thioester hydrolysing carboxymethyl forming, EC 2.3.3.13, 4.1.3.12
   H2O + Acetyl-CoA + 3-Methyl-2-oxobutanoate => H+ + Coenzyme A + 3-Carboxy-3-hydroxy-4-methylpentanoate  (cytosol)
   Genes: Photobacterium_phosphoreum_MAG_02__testmultiplegenomes.RAST.CDS.3258

4. 2 Isopropylmalate hydro lyase, EC 4.2.1.33
   3-Carboxy-3-hydroxy-4-methylpentanoate <=> H2O + 2-Isopropylmaleate  (cytosol)
   Genes: Photobacterium_phosphoreum_MAG_02__testmultiplegenomes.RAST.CDS.3261 or (Photobacterium_phosphoreum_MAG_02__testmultiplegenomes.RAST.CDS.3260 and Photobacterium_phosphoreum_MAG_02__testmultiplegenomes.RAST.CDS.3261) or Photobacterium_phosphoreum_MAG_02__testmultiplegenomes.RAST.CDS.3260

5. 3 Isopropylmalate hydro lyase, EC 4.2.1.33
   3-Carboxy-2-hydroxy-4-methylpentanoate <=> H2O + 2-Isopropylmaleate  (cytosol)
   Genes: Photobacterium_phosphoreum_MAG_02__testmultiplegenomes.RAST.CDS.3261 or (Photobacterium_phosphoreum_MAG_02__testmultiplegenomes.RAST.CDS.3261 and Photobacterium_phosphoreum_MAG_02__testmultiplegenomes.RAST.CDS.3260) or Photobacterium_phosphoreum_MAG_02__testmultiplegenomes.RAST.CDS.3260

6. 3 Isopropylmalate NAD plus oxidoreductase, EC 1.1.1.85
   Nicotinamide adenine dinucleotide + 3-Carboxy-2-hydroxy-4-methylpentanoate <=> H+ + Nicotinamide adenine dinucleotide - reduced + 3-Carboxy-4-methyl-2-oxopentanoate  (cytosol)
   Genes: Photobacterium_phosphoreum_MAG_02__testmultiplegenomes.RAST.CDS.3259

7. R01652
   H+ + 3-Carboxy-4-methyl-2-oxopentanoate => CO2 + 4-Methyl-2-oxopentanoate  (cytosol)
   Genes: unknown gene

8. 2 3 Dihydroxy 3 methylbutanoate NADP plus oxidoreductase isomerizing, EC 1.1.1.86
   Nicotinamide adenine dinucleotide phosphate + (R)-2,3-Dihydroxy-3-methylbutanoate <=> H+ + Nicotinamide adenine dinucleotide phosphate - reduced + 2-Oxo-3-hydroxyisovalerate  (cytosol)
   Genes: Photobacterium_phosphoreum_MAG_02__testmultiplegenomes.RAST.CDS.4755

9. 2 3 Dihydroxy 3 methylpentanoate NADP plus oxidoreductase isomerizing, EC 1.1.1.86
   Nicotinamide adenine dinucleotide phosphate + (R)-2,3-Dihydroxy-3-methylpentanoate <=> H+ + Nicotinamide adenine dinucleotide phosphate - reduced + (R)-3-Hydroxy-3-methyl-2-oxopentanoate  (cytosol)
   Genes: Photobacterium_phosphoreum_MAG_02__testmultiplegenomes.RAST.CDS.4755

10. 2 3 Dihydroxy 3 methylpentanoate hydro lyase, EC 4.2.1.9
   (R)-2,3-Dihydroxy-3-methylpentanoate => H2O + (S)-3-Methyl-2-oxopentanoate  (cytosol)
   Genes: Photobacterium_phosphoreum_MAG_02__testmultiplegenomes.RAST.CDS.2547

11. pyruvate 2 oxobutanoate acetaldehydetransferase decarboxylating, EC 2.2.1.6
   H+ + Pyruvate + 2-Oxobutanoate => CO2 + (S)-2-Aceto-2-hydroxybutanoate  (cytosol)
   Genes: (Photobacterium_phosphoreum_MAG_02__testmultiplegenomes.RAST.CDS.1886 or Photobacterium_phosphoreum_MAG_02__testmultiplegenomes.RAST.CDS.1396) or (Photobacterium_phosphoreum_MAG_02__testmultiplegenomes.RAST.CDS.2550 or Photobacterium_phosphoreum_MAG_02__testmultiplegenomes.RAST.CDS.3253) or (Photobacterium_phosphoreum_MAG_02__testmultiplegenomes.RAST.CDS.3252 or Photobacterium_phosphoreum_MAG_02__testmultiplegenomes.RAST.CDS.2549)

Genes: Photobacterium_phosphoreum_MAG_02__testmultiplegenomes.RAST.CDS.3259, Photobacterium_phosphoreum_MAG_02__testmultiplegenomes.RAST.CDS.3258, Photobacterium_phosphoreum_MAG_02__testmultiplegenomes.RAST.CDS.2508, Photobacterium_phosphoreum_MAG_02__testmultiplegenomes.RAST.CDS.3261, Photobacterium_phosphoreum_MAG_02__testmultiplegenomes.RAST.CDS.3260, Photobacterium_phosphoreum_MAG_02__testmultiplegenomes.RAST.CDS.4755, Photobacterium_phosphoreum_MAG_02__testmultiplegenomes.RAST.CDS.2547, Photobacterium_phosphoreum_MAG_02__testmultiplegenomes.RAST.CDS.1886, Photobacterium_phosphoreum_MAG_02__testmultiplegenomes.RAST.CDS.1396, Photobacterium_phosphoreum_MAG_02__testmultiplegenomes.RAST.CDS.2550, Photobacterium_phosphoreum_MAG_02__testmultiplegenomes.RAST.CDS.3253, Photobacterium_phosphoreum_MAG_02__testmultiplegenomes.RAST.CDS.3252, Photobacterium_phosphoreum_MAG_02__testmultiplegenomes.RAST.CDS.2549